TCA cycle in Faecalibacterium prausnitzii A2165

Genome GCF_002734145.1 (Clostridia); 8 of 16 orthologous groups present.

- GltA, Citrate synthase (COG0372; EC 2.3.3.16): CG447_RS13035 (WP_005931146.1, 456 aa)
- AcnA, Aconitase A (COG1048; EC 4.2.1.3): CG447_RS02545 (WP_099357202.1, 758 aa)
- Icd, Isocitrate dehydrogenase (COG0538; EC 1.1.1.42): CG447_RS07700 (WP_005930182.1, 403 aa)
- LeuB, Isocitrate dehydrogenase (COG0473; EC 1.1.1.42): CG447_RS12480 (WP_005931546.1, 357 aa)
- SdhA, Succinate dehydrogenase, flavoprotein subunit (COG1053; EC 1.3.5.1): CG447_RS01855 (WP_005932720.1, 672 aa), CG447_RS11750 (WP_005935034.1, 639 aa)
- SdhB/FrdB, Succinate dehydrogenase, Fe-S protein subunit (COG0479; EC 1.3.5.1): CG447_RS05640 (WP_005935837.1, 233 aa)
- TtdA, Fumarate hydratase class I, N-terminal domain (COG1951; EC 4.2.1.2): CG447_RS05990 (WP_005936465.1, 279 aa)
- FumA, Fumarate hydratase class I, C-terminal domain (COG1838; EC 4.2.1.2): CG447_RS05995 (WP_005936462.1, 183 aa)
Not found in this genome: AcnB (COG1049), IcdM (COG2838), SucA (COG0567), SucD (COG0074), SucC (COG0045), FumC (COG0114), Mdh (COG0039), AllD (COG2055)
